Multi-process regulation > phosphatidylinositol and inositol phosphate system > biosynthesis > inositol phosphate kinase activities > bifunctional inositol pyrophosphate kinase and phosphatase (VIP)
Avicennia marina, MapMan bin assignment (PLAZA 5.0)

Identifier: 27.5.1.5.5
Parent bin: Multi-process regulation > phosphatidylinositol and inositol phosphate system > biosynthesis > inositol phosphate kinase activities

Genes assigned to this bin (2):
- MSTRG.15490
- MSTRG.3314
